Organism: Triticum aestivum
Source: MapMan bin assignment (PLAZA 5.0)

Component eIF4E (3):
LOC123063640 LOC123072796 LOC543485

Component eIF4G (6):
- LOC123044568 (eukaryotic translation initiation factor 4G)
- LOC123046190 (eukaryotic translation initiation factor 4G-like)
- LOC123052431 (eukaryotic translation initiation factor 4G-like)
- LOC123054068 (eukaryotic translation initiation factor 4G-like)
- LOC123188312 (eukaryotic translation initiation factor 4G-like)
- LOC123189957 (eukaryotic translation initiation factor 4G-like)

MapMan bin: Protein biosynthesis > translation initiation > mRNA loading > eIF4F mRNA unwinding complex
Identifier: 17.4.2.3
Parent bin: Protein biosynthesis > translation initiation > mRNA loading
Child terms with annotated genes: Protein biosynthesis > translation initiation > mRNA loading > eIF4F mRNA unwinding complex > component eIF4E (3); Protein biosynthesis > translation initiation > mRNA loading > eIF4F mRNA unwinding complex > component eIF4G (6)
